Regulon: LOC104822405 targets
Species: Tarenaya hassleriana
Database: PlantRegMap
Product: myb-related protein 315
Method: promoter scan with the factor's binding motif, no further support

Genes with the motif in their promoter (377):
LOC104798431 LOC104798478 LOC104798518 LOC104798553 LOC104798653 LOC104798737 LOC104798845 LOC104799065 LOC104799097 LOC104799132 LOC104799150 LOC104799214 LOC104799348 LOC104799529 LOC104799606 LOC104799626 LOC104799663 LOC104799722 LOC104799854 LOC104800201 LOC104800237 LOC104800331 LOC104800332 LOC104800371 LOC104800417
LOC104800493 LOC104800556 LOC104800637 LOC104800671 LOC104800672 LOC104800727 LOC104800781 LOC104800793 LOC104800829 LOC104800973 LOC104801002 LOC104801156 LOC104801213 LOC104801270 LOC104801478 LOC104801481 LOC104801572 LOC104801589 LOC104801686 LOC104801693 LOC104802286 LOC104802342 LOC104802415 LOC104802453 LOC104802469
LOC104802541 LOC104802554 LOC104802687 LOC104802853 LOC104803025 LOC104803047 LOC104803258 LOC104803317 LOC104803340 LOC104803375 LOC104803535 LOC104803550 LOC104803553 LOC104803577 LOC104803672 LOC104803673 LOC104803936 LOC104803985 LOC104804100 LOC104804342 LOC104804439 LOC104804442 LOC104804458 LOC104804587 LOC104804617
LOC104804703 LOC104804838 LOC104804870 LOC104804913 LOC104804934 LOC104805054 LOC104805107 LOC104805940 LOC104805946 LOC104806277 LOC104806295 LOC104806522 LOC104806543 LOC104806790 LOC104806881 LOC104807058 LOC104807076 LOC104807238 LOC104807239 LOC104807321 LOC104807418 LOC104807423 LOC104807675 LOC104807730 LOC104807762
LOC104807833 LOC104807836 LOC104807973 LOC104807982 LOC104808311 LOC104808360 LOC104808398 LOC104808419 LOC104808550 LOC104808662 LOC104808671 LOC104808694 LOC104808709 LOC104808808 LOC104808818 LOC104808882 LOC104808912 LOC104808916 LOC104808918 LOC104808945 LOC104809000 LOC104809060 LOC104809203 LOC104809213 LOC104809308
LOC104809382 LOC104809403 LOC104809446 LOC104809472 LOC104809501 LOC104809522 LOC104809586 LOC104809605 LOC104809830 LOC104809858 LOC104809878 LOC104809971 LOC104810166 LOC104810167 LOC104810273 LOC104810319 LOC104810328 LOC104810588 LOC104810918 LOC104810933 LOC104811060 LOC104811331 LOC104811435 LOC104811448 LOC104811472
LOC104811495 LOC104811519 LOC104811633 LOC104811765 LOC104811790 LOC104811864 LOC104811887 LOC104811901 LOC104812088 LOC104812090 LOC104812152 LOC104812268 LOC104812303 LOC104812354 LOC104812427 LOC104812489 LOC104812638 LOC104812642 LOC104812768 LOC104812781 LOC104812899 LOC104813111 LOC104813145 LOC104813185 LOC104813353
LOC104813390 LOC104813439 LOC104813456 LOC104813518 LOC104813819 LOC104814015 LOC104814089 LOC104814190 LOC104814327 LOC104814340 LOC104814409 LOC104814487 LOC104814630 LOC104814778 LOC104814801 LOC104814963 LOC104814993 LOC104815048 LOC104815129 LOC104815186 LOC104815189 LOC104815207 LOC104815326 LOC104815395 LOC104815471
LOC104815827 LOC104815859 LOC104815868 LOC104815969 LOC104815970 LOC104816046 LOC104816092 LOC104816174 LOC104816214 LOC104816290 LOC104816292 LOC104816400 LOC104816636 LOC104816670 LOC104816715 LOC104816835 LOC104816883 LOC104816925 LOC104816994 LOC104817095 LOC104817145 LOC104817242 LOC104817263 LOC104817266 LOC104817445
LOC104817536 LOC104817798 LOC104817955 LOC104818045 LOC104818132 LOC104818154 LOC104818208 LOC104818231 LOC104818380 LOC104818699 LOC104818729 LOC104818863 LOC104818895 LOC104818900 LOC104818949 LOC104819013 LOC104819127 LOC104819352 LOC104819353 LOC104819510 LOC104819529 LOC104819570 LOC104819652 LOC104819724 LOC104819772
LOC104819828 LOC104819955 LOC104820172 LOC104820209 LOC104820290 LOC104820315 LOC104820637 LOC104820707 LOC104820872 LOC104820915 LOC104820937 LOC104820938 LOC104820948 LOC104820949 LOC104820968 LOC104820998 LOC104820999 LOC104821053 LOC104821216 LOC104821227 LOC104821362 LOC104821392 LOC104821420 LOC104821539 LOC104821557
LOC104821601 LOC104821614 LOC104821631 LOC104821648 LOC104821649 LOC104821842 LOC104821866 LOC104821921 LOC104821943 LOC104821964 LOC104822087 LOC104822097 LOC104822155 LOC104822174 LOC104822290 LOC104822344 LOC104822355 LOC104822402 LOC104822446 LOC104822470 LOC104822502 LOC104822589 LOC104822623 LOC104822730 LOC104822738
LOC104822762 LOC104822786 LOC104822842 LOC104822861 LOC104822863 LOC104822864 LOC104822865 LOC104822938 LOC104822940 LOC104823038 LOC104823060 LOC104823221 LOC104823303 LOC104823359 LOC104823407 LOC104823466 LOC104823577 LOC104823683 LOC104823685 LOC104823802 LOC104823937 LOC104824110 LOC104824117 LOC104824132 LOC104824176
LOC104824470 LOC104824488 LOC104824505 LOC104824548 LOC104824657 LOC104824674 LOC104824687 LOC104824857 LOC104824870 LOC104824887 LOC104824916 LOC104825011 LOC104825030 LOC104825103 LOC104825289 LOC104825323 LOC104825417 LOC104825418 LOC104825557 LOC104825833 LOC104825865 LOC104825928 LOC104825931 LOC104826198 LOC104826201
LOC104826414 LOC104826660 LOC104826736 LOC104826743 LOC104826861 LOC104826879 LOC104826881 LOC104826908 LOC104827172 LOC104827207 LOC104827226 LOC104827244 LOC104827247 LOC104827257 LOC104827306 LOC104827358 LOC104827443 LOC104827546 LOC104827596 LOC104827621 LOC104827685 TRNAC-GCA TRNAD-GUC TRNAM-CAU TRNAN-GUU
TRNAR-CCU TRNAY-GUA
